Pathway: beta-Alanine metabolism - Listeria monocytogenes L312 (serotype 4b)
KEGG pathway lmol00410
Organism: Listeria monocytogenes L312 (serotype 4b) (Prokaryotes > Bacteria > Bacilli > Listeria)
Projected from a reference pathway through KEGG orthologs, so not all of it need apply to this organism.
Class: Metabolism > Metabolism of other amino acids

Reactions:
* 3-Oxopropanoate => Acetyl-CoA. 3-Oxopropanoate + CoA + NAD+ <=> Acetyl-CoA + CO2 + NADH + H+ (R00705, EC 1.2.1.18, 1.2.1.27). Catalysed by malonate-semialdehyde dehydrogenase (acetylating) / methylmalonate-semialdehyde dehydrogenase: iolA (LMOL312_0384).
* 3-Oxopropanoate => Acetyl-CoA. 3-Oxopropanoate + CoA + NADP+ <=> Acetyl-CoA + CO2 + NADPH + H+ (R00706, EC 1.2.1.18). Catalysed by malonate-semialdehyde dehydrogenase (acetylating) / methylmalonate-semialdehyde dehydrogenase: iolA.
* beta-Alanine => Pantothenate. ATP + (R)-Pantoate + beta-Alanine <=> AMP + Diphosphate + Pantothenate (R02473, EC 6.3.2.1). Catalysed by pantoate--beta-alanine ligase: panC (LMOL312_1911).
* L-Aspartate => beta-Alanine. L-Aspartate <=> beta-Alanine + CO2 (R00489, EC 4.1.1.11, 4.1.1.15). Catalysed by aspartate 1-decarboxylase: panD (LMOL312_1910); glutamate decarboxylase: gadG (LMOL312_2324), gadB (LMOL312_2393).
* 3-Ureidopropionate <=> beta-Alanine. 3-Ureidopropionate + H2O <=> beta-Alanine + CO2 + Ammonia (R00905, EC 3.5.1.6). Catalysed by beta-ureidopropionase / N-carbamoyl-L-amino-acid hydrolase: argE (LMOL312_0545).
